L-alanine degradation via dehydrogenase pathway in Streptomyces griseofuscus

Class: Amino-acid degradation. Proteins placed by automatic annotation (unreviewed entries).

Sub-pathway: NH(3) and pyruvate from L-alanine
Step 1 of 1: alanine dehydrogenase (EC 1.4.1.1). Genes: ald (CQW44_17855, A0A1X4GLQ2)
  L-alanine + NAD(+) + H2O = pyruvate + NH4(+) + NADH + H(+) [RHEA:18405]
